L-phenylalanine degradation in Vannielia litorea

Class: Amino-acid degradation. Proteins placed by automatic annotation (unreviewed entries).

Other members. Genes: SAMN05444002_1170 (A0A1N6EWZ6)
